A KEGG organism pathway
Organism: Corynebacterium pseudopelargi (Prokaryotes > Bacteria > Actinomycetota > Corynebacterium)
Projected from a reference pathway through KEGG orthologs, so not all of it need apply to this organism.

Reactions:
  D-Glucose 1-phosphate => dTDP-glucose. dTTP + D-Glucose 1-phosphate <=> Diphosphate + dTDP-glucose (R02328, EC 2.7.7.24). Catalysed by glucose-1-phosphate thymidylyltransferase: rmlA (CPPEL_10275).
  dTDP-glucose => dTDP-4-oxo-6-deoxy-D-glucose. dTDP-glucose <=> dTDP-4-oxo-6-deoxy-D-glucose + H2O (R06513, EC 4.2.1.46). Catalysed by dTDP-glucose 4,6-dehydratase: rmlB (CPPEL_10265).

Name of this pathway: Acarbose and validamycin biosynthesis - Corynebacterium pseudopelargi
KEGG pathway cpso00525
Class: Metabolism > Biosynthesis of other secondary metabolites
